Organism: Litorivita pollutaquae. Proteins placed by automatic annotation (unreviewed entries).

Member: phosphatidylglycerol--prolipoprotein diacylglyceryl transferase (EC 2.5.1.145). Genes: lgt (DI396_02550, A0A2V4MR49)
  L-cysteinyl-[prolipoprotein] + a 1,2-diacyl-sn-glycero-3-phospho-(1'-sn-glycerol) = an S-1,2-diacyl-sn-glyceryl-L-cysteinyl-[prolipoprotein] + sn-glycerol 1-phosphate + H(+) [RHEA:56712]

Pathway: lipoprotein biosynthesis (diacylglyceryl transfer) (protein modification) in Litorivita pollutaquae.
